One subsystem of AGORA2 Pseudomonas fluorescens F113, a genome-scale metabolic model of Pseudomonas fluorescens F113, version 2.01: 363 reactions (part 2 of 2).
Reactions are grouped by the subsystem they have in other AGORA2 strains.

177. Glycine diffusion extracellular to periplasm
   Glycine [extracellular] <-> Glycine [periplasm]

178. Glycine Reversible Transport via Proton Symport, periplasmatic
   Glycine [periplasm] + H+ [periplasm] <-> Glycine [cytoplasm] + H+ [cytoplasm]

179. Water diffusion extracellular to periplasm
   H2O [extracellular] <-> H2O [periplasm]

180. H2O Transport via Diffusion, periplasmatic
   H2O [periplasm] <-> H2O [cytoplasm]

181. Hydrogen sulfide diffusion extracellular to periplasm
   Hydrogen sulfide [extracellular] <-> Hydrogen sulfide [periplasm]

182. h2s transport (diffusion), periplasmatic
   Hydrogen sulfide [periplasm] <-> Hydrogen sulfide [cytoplasm]

183. Malonate diffusion extracellular to periplasm
   Malonate [extracellular] <-> Malonate [periplasm]

184. Transport of malonate [extraorganism-cytosol](secondary symport), periplasmatic
   Malonate [periplasm] + Sodium [periplasm] <-> Malonate [cytoplasm] + Sodium [cytoplasm]

185. Hexadecanoate (n-C16:0) diffusion extracellular to periplasm
   Hexadecanoate (n-C16:0) [extracellular] <-> Hexadecanoate (n-C16:0) [periplasm]

186. Hexadecanoate transport via proton symport, periplasmatic
   H+ [periplasm] + Hexadecanoate (n-C16:0) [periplasm] -> H+ [cytoplasm] + Hexadecanoate (n-C16:0) [cytoplasm]

187. hexanesulfonate diffusion extracellular to periplasm
   hexanesulfonate [extracellular] <-> hexanesulfonate [periplasm]

188. hexanesulfonate transport via ABC system, periplasmatic
   ATP [cytoplasm] + H2O [cytoplasm] + hexanesulfonate [periplasm] -> ADP [cytoplasm] + H+ [cytoplasm] + hexanesulfonate [cytoplasm] + phosphate [cytoplasm]

189. Mercury (Hg+2) ABC transporter, periplasmatic
   ATP [cytoplasm] + H2O [cytoplasm] + Hg2+ [cytoplasm] -> ADP [cytoplasm] + H+ [cytoplasm] + Hg2+ [periplasm] + phosphate [cytoplasm]

190. Hg2+ diffusion extracellular to periplasm
   Hg2+ [extracellular] <-> Hg2+ [periplasm]

191. L-histidine diffusion extracellular to periplasm
   L-histidine [extracellular] <-> L-histidine [periplasm]

192. L-histidine transport via ABC system, periplasmatic, EC 3.6.3.21
   ATP [cytoplasm] + H2O [cytoplasm] + L-histidine [periplasm] -> ADP [cytoplasm] + H+ [cytoplasm] + L-histidine [cytoplasm] + phosphate [cytoplasm]

193. L-histidine reversible transport via proton symport, periplasmatic
   H+ [periplasm] + L-histidine [periplasm] <-> H+ [cytoplasm] + L-histidine [cytoplasm]

194. Hypoxanthine diffusion extracellular to periplasm
   Hypoxanthine [extracellular] <-> Hypoxanthine [periplasm]

195. Hypoxanthine Transport, periplasmatic
   Hypoxanthine [periplasm] <-> Hypoxanthine [cytoplasm]

196. proton diffusion extracellular to periplasm
   H+ [extracellular] <-> H+ [periplasm]

197. L-isoleucine diffusion extracellular to periplasm
   L-isoleucine [extracellular] <-> L-isoleucine [periplasm]

198. L-isoleucine transport via ABC system, periplasmatic
   ATP [cytoplasm] + H2O [cytoplasm] + L-isoleucine [periplasm] -> ADP [cytoplasm] + H+ [cytoplasm] + L-isoleucine [cytoplasm] + phosphate [cytoplasm]

199. L-isoleucine reversible transport via proton symport, periplasmatic
   H+ [periplasm] + L-isoleucine [periplasm] <-> H+ [cytoplasm] + L-isoleucine [cytoplasm]

200. Transport of L-Isoleucine  via Sodium Symport, periplasmatic
   L-isoleucine [periplasm] + Sodium [periplasm] -> L-isoleucine [cytoplasm] + Sodium [cytoplasm]

201. Indole diffusion extracellular to periplasm
   Indole [extracellular] <-> Indole [periplasm]

202. Indole transport via proton symport, reversible, periplasmatic
   H+ [periplasm] + Indole [periplasm] <-> H+ [cytoplasm] + Indole [cytoplasm]

203. Isethionic acid diffusion extracellular to periplasm
   Isethionic acid [extracellular] <-> Isethionic acid [periplasm]

204. isethionate transport via ABC system, periplasmatic
   ATP [cytoplasm] + H2O [cytoplasm] + Isethionic acid [periplasm] -> ADP [cytoplasm] + H+ [cytoplasm] + Isethionic acid [cytoplasm] + phosphate [cytoplasm]

205. Isoniazid diffusion extracellular to periplasm
   Isoniazid [extracellular] <-> Isoniazid [periplasm]

206. Isoniazid permease, periplasmatic
   Isoniazid [periplasm] <-> Isoniazid [cytoplasm]

207. potassium diffusion extracellular to periplasm
   potassium [extracellular] <-> potassium [periplasm]

208. potassium transport via uniport reversible (facilitated diffusion), periplasmatic
   potassium [periplasm] <-> potassium [cytoplasm]

209. potassium proton antiporter irreversible, periplasmatic
   H+ [periplasm] + potassium [cytoplasm] -> H+ [cytoplasm] + potassium [periplasm]

210. D-lactate diffusion extracellular to periplasm
   D-lactate [extracellular] <-> D-lactate [periplasm]

211. D-Lactate Transport via Proton Symport, periplasmatic
   H+ [periplasm] + D-lactate [periplasm] <-> H+ [cytoplasm] + D-lactate [cytoplasm]

212. L-lactate diffusion extracellular to periplasm
   L-lactate [extracellular] <-> L-lactate [periplasm]

213. L-Lactate Reversible Transport via Proton Symport, periplasmatic
   H+ [periplasm] + L-lactate [periplasm] <-> H+ [cytoplasm] + L-lactate [cytoplasm]

214. L-cysteate(1-) diffusion extracellular to periplasm
   L-cysteate(1-) [extracellular] <-> L-cysteate(1-) [periplasm]

215. L-cysteate transport via ABC system, periplasmatic
   L-cysteate(1-) [periplasm] + ATP [cytoplasm] + H2O [cytoplasm] -> L-cysteate(1-) [cytoplasm] + ADP [cytoplasm] + H+ [cytoplasm] + phosphate [cytoplasm]

216. L-leucine diffusion extracellular to periplasm
   L-leucine [extracellular] <-> L-leucine [periplasm]

217. L-leucine transport via ABC system, periplasmatic
   ATP [cytoplasm] + H2O [cytoplasm] + L-leucine [periplasm] -> ADP [cytoplasm] + H+ [cytoplasm] + L-leucine [cytoplasm] + phosphate [cytoplasm]

218. L-leucine reversible transport via proton symport, periplasmatic
   H+ [periplasm] + L-leucine [periplasm] <-> H+ [cytoplasm] + L-leucine [cytoplasm]

219. Transport of L-Leucine via Sodium Symport, periplasmatic
   L-leucine [periplasm] + Sodium [periplasm] -> L-leucine [cytoplasm] + Sodium [cytoplasm]

220. L-lysine diffusion extracellular to periplasm
   L-lysine [extracellular] <-> L-lysine [periplasm]

221. L-lysine reversible transport via proton symport, periplasmatic
   H+ [periplasm] + L-lysine [periplasm] <-> H+ [cytoplasm] + L-lysine [cytoplasm]

222. L-lysine transport out via proton antiport (cytoplasm to extracellular), periplasmatic
   H+ [periplasm] + L-lysine [cytoplasm] -> H+ [cytoplasm] + L-lysine [periplasm]

223. Maltohexaose diffusion extracellular to periplasm
   Maltohexaose [extracellular] <-> Maltohexaose [periplasm]

224. maltohexaose transport via ABC system, periplasmatic
   ATP [cytoplasm] + H2O [cytoplasm] + Maltohexaose [periplasm] -> ADP [cytoplasm] + H+ [cytoplasm] + Maltohexaose [cytoplasm] + phosphate [cytoplasm]

225. maltotriose diffusion extracellular to periplasm
   maltotriose [extracellular] <-> maltotriose [periplasm]

226. Maltotriose transport via ABC system, periplasmatic, EC 3.6.3
   ATP [cytoplasm] + H2O [cytoplasm] + maltotriose [periplasm] -> ADP [cytoplasm] + H+ [cytoplasm] + maltotriose [cytoplasm] + phosphate [cytoplasm]

227. Maltose diffusion extracellular to periplasm
   Maltose [extracellular] <-> Maltose [periplasm]

228. maltose transport via ABC system, periplasmatic, EC 3.6.3.19
   ATP [cytoplasm] + H2O [cytoplasm] + Maltose [periplasm] -> ADP [cytoplasm] + H+ [cytoplasm] + Maltose [cytoplasm] + phosphate [cytoplasm]

229. maltose transport via PEP:Pyr PTS, periplasmatic
   Maltose [periplasm] + Phosphoenolpyruvate [cytoplasm] -> Maltose 6-phosphate [cytoplasm] + Pyruvate [cytoplasm]

230. (S)-malate(2-) diffusion extracellular to periplasm
   L-malate [extracellular] <-> L-malate [periplasm]

231. Malate transport via proton symport (2 H), periplasmatic
   2 H+ [periplasm] + L-malate [periplasm] -> 2 H+ [cytoplasm] + L-malate [cytoplasm]

232. L-malate reversible transport via proton symport, periplasmatic
   H+ [periplasm] + L-malate [periplasm] <-> H+ [cytoplasm] + L-malate [cytoplasm]

233. D-Mannose diffusion extracellular to periplasm
   D-Mannose [extracellular] <-> D-Mannose [periplasm]

234. mannose transport via ABC transporter, periplasmatic
   ATP [cytoplasm] + H2O [cytoplasm] + D-Mannose [periplasm] -> ADP [cytoplasm] + H+ [cytoplasm] + D-Mannose [cytoplasm] + phosphate [cytoplasm]

235. D-mannose transport via PEP:Pyr PTS, periplasmatic
   D-Mannose [periplasm] + Phosphoenolpyruvate [cytoplasm] -> D-Mannose 6-phosphate [cytoplasm] + Pyruvate [cytoplasm]

236. methanol diffusion extracellular to periplasm
   methanol [extracellular] <-> methanol [periplasm]

237. Methanol Diffusion, periplasmatic
   methanol [periplasm] <-> methanol [cytoplasm]

238. L-methionyl-L-alanine diffusion extracellular to periplasm
   L-methionyl-L-alanine [extracellular] <-> L-methionyl-L-alanine [periplasm]

239. L-methionyl-L-alanine transport via ABC system, periplasmatic
   ATP [cytoplasm] + H2O [cytoplasm] + L-methionyl-L-alanine [periplasm] -> ADP [cytoplasm] + H+ [cytoplasm] + L-methionyl-L-alanine [cytoplasm] + phosphate [cytoplasm]

240. L-methionine-R-sulfoxide diffusion extracellular to periplasm
   L-methionine-R-sulfoxide [extracellular] <-> L-methionine-R-sulfoxide [periplasm]

241. L-methionine R-oxide transport via ABC system, periplasmatic
   ATP [cytoplasm] + H2O [cytoplasm] + L-methionine-R-sulfoxide [periplasm] -> ADP [cytoplasm] + H+ [cytoplasm] + L-methionine-R-sulfoxide [cytoplasm] + phosphate [cytoplasm]

242. L-Methionine Sulfoxide diffusion extracellular to periplasm
   L-Methionine Sulfoxide [extracellular] <-> L-Methionine Sulfoxide [periplasm]

243. L-methionine S-oxide transport via ABC system, periplasmatic
   ATP [cytoplasm] + H2O [cytoplasm] + L-Methionine Sulfoxide [periplasm] -> ADP [cytoplasm] + H+ [cytoplasm] + L-Methionine Sulfoxide [cytoplasm] + phosphate [cytoplasm]

244. D-Methionine diffusion extracellular to periplasm
   D-Methionine [extracellular] <-> D-Methionine [periplasm]

245. D-methionine transport via ABC system, periplasmatic
   ATP [cytoplasm] + H2O [cytoplasm] + D-Methionine [periplasm] -> ADP [cytoplasm] + H+ [cytoplasm] + D-Methionine [cytoplasm] + phosphate [cytoplasm]

246. L-methionine diffusion extracellular to periplasm
   L-methionine [extracellular] <-> L-methionine [periplasm]

247. L-methionine transport via ABC system, periplasmatic
   ATP [cytoplasm] + H2O [cytoplasm] + L-methionine [periplasm] -> ADP [cytoplasm] + H+ [cytoplasm] + L-methionine [cytoplasm] + phosphate [cytoplasm]

248. magnesium diffusion extracellular to periplasm
   magnesium [extracellular] <-> magnesium [periplasm]

249. magnesium transport via ABC system, periplasmatic
   ATP [cytoplasm] + H2O [cytoplasm] + magnesium [periplasm] -> ADP [cytoplasm] + H+ [cytoplasm] + magnesium [cytoplasm] + phosphate [cytoplasm]

250. magnesium transport in/out via permease (no H+), periplasmatic
   magnesium [cytoplasm] <-> magnesium [periplasm]

251. Menaquinone Secretion/ Uptake (Menaquinone 8), periplasmatic
   Menaquinone 8 [cytoplasm] <-> Menaquinone 8 [periplasm]

252. Menaquinone 8 diffusion extracellular to periplasm
   Menaquinone 8 [extracellular] <-> Menaquinone 8 [periplasm]

253. Mn2+ diffusion extracellular to periplasm
   Mn2+ [extracellular] <-> Mn2+ [periplasm]

254. manganese transport in via proton symport, periplasmatic
   H+ [periplasm] + Mn2+ [periplasm] -> H+ [cytoplasm] + Mn2+ [cytoplasm]

255. D-Mannitol diffusion extracellular to periplasm
   D-Mannitol [extracellular] <-> D-Mannitol [periplasm]

256. mannitol transport via PEP:Pyr PTS, periplasmatic
   D-Mannitol [periplasm] + Phosphoenolpyruvate [cytoplasm] -> D-Mannitol 1-phosphate [cytoplasm] + Pyruvate [cytoplasm]

257. 3-(n-Morpholino)Propanesulfonic Acid diffusion extracellular to periplasm
   3-(n-Morpholino)Propanesulfonic Acid [extracellular] <-> 3-(n-Morpholino)Propanesulfonic Acid [periplasm]

258. MOPS transport via ABC system, periplasmatic
   ATP [cytoplasm] + H2O [cytoplasm] + 3-(n-Morpholino)Propanesulfonic Acid [periplasm] -> ADP [cytoplasm] + H+ [cytoplasm] + 3-(n-Morpholino)Propanesulfonic Acid [cytoplasm] + phosphate [cytoplasm]

259. methanesulfonate diffusion extracellular to periplasm
   methanesulfonate [extracellular] <-> methanesulfonate [periplasm]

260. methanesulfonate transport via ABC system (periplasm), periplasmatic
   ATP [cytoplasm] + H2O [cytoplasm] + methanesulfonate [periplasm] -> ADP [cytoplasm] + H+ [cytoplasm] + methanesulfonate [cytoplasm] + phosphate [cytoplasm]

261. Nitrous oxide diffusion extracellular to periplasm
   Nitrous oxide [extracellular] <-> Nitrous oxide [periplasm]

262. Nitrogen diffusion extracellular to periplasm
   Nitrogen [extracellular] <-> Nitrogen [periplasm]

263. Sodium diffusion extracellular to periplasm
   Sodium [extracellular] <-> Sodium [periplasm]

264. Nicotinate diffusion extracellular to periplasm
   Nicotinate [extracellular] <-> Nicotinate [periplasm]

265. Uptake of Nicotinic Acid , periplasmatic
   Nicotinate [periplasm] -> Nicotinate [cytoplasm]

266. Sodium Proton Antiporter (H:Na Is 1:1), periplasmatic
   H+ [periplasm] + Sodium [cytoplasm] <-> H+ [cytoplasm] + Sodium [periplasm]

267. Transport of Ammonium ion, periplasmatic
   Ammonium [periplasm] <-> Ammonium [cytoplasm]

268. Ammonium diffusion extracellular to periplasm
   Ammonium [extracellular] <-> Ammonium [periplasm]

269. NMN diffusion extracellular to periplasm
   NMN [extracellular] <-> NMN [periplasm]

270. NMN permease, periplasmatic
   NMN [periplasm] -> NMN [cytoplasm]

271. Nitrite diffusion extracellular to periplasm
   Nitrite [extracellular] <-> Nitrite [periplasm]

272. nitrite transport in via proton symport, reversible, periplasmatic
   H+ [periplasm] + Nitrite [periplasm] <-> H+ [cytoplasm] + Nitrite [cytoplasm]

273. nitrate transport in via nitrite antiport, periplasmatic
   Nitrite [cytoplasm] + Nitrate [periplasm] -> Nitrite [periplasm] + Nitrate [cytoplasm]

274. Nitrate diffusion extracellular to periplasm
   Nitrate [extracellular] <-> Nitrate [periplasm]

275. nitrate transport via ABC system, periplasmatic, EC 3.6.3.26
   ATP [cytoplasm] + H2O [cytoplasm] + Nitrate [periplasm] -> ADP [cytoplasm] + H+ [cytoplasm] + Nitrate [cytoplasm] + phosphate [cytoplasm]

276. nitrate transport in via proton symport, periplasmatic
   H+ [periplasm] + Nitrate [periplasm] -> H+ [cytoplasm] + Nitrate [cytoplasm]

277. Nitric oxide diffusion extracellular to periplasm
   Nitric oxide [extracellular] <-> Nitric oxide [periplasm]

278. O2 transport in via diffusion, periplasmatic
   O2 [periplasm] -> O2 [cytoplasm]

279. O2 diffusion extracellular to periplasm
   O2 [extracellular] <-> O2 [periplasm]

280. octadecanoate (n-C18:0) diffusion extracellular to periplasm
   octadecanoate (n-C18:0) [extracellular] <-> octadecanoate (n-C18:0) [periplasm]

281. Octadecanoate transport via proton symport, periplasmatic
   H+ [periplasm] + octadecanoate (n-C18:0) [periplasm] -> H+ [cytoplasm] + octadecanoate (n-C18:0) [cytoplasm]

282. Oxalate secretion by diffusion, periplasmatic
   oxalate(2-) [cytoplasm] -> oxalate(2-) [periplasm]

283. oxalate(2-) diffusion extracellular to periplasm
   oxalate(2-) [extracellular] <-> oxalate(2-) [periplasm]

284. Lead diffusion extracellular to periplasm
   Lead [extracellular] <-> Lead [periplasm]

285. Lead (Pb+2) ABC transporter, periplasmatic
   ATP [cytoplasm] + H2O [cytoplasm] + Lead [cytoplasm] -> ADP [cytoplasm] + H+ [cytoplasm] + Lead [periplasm] + phosphate [cytoplasm]

286. Protoheme diffusion extracellular to periplasm
   Protoheme [extracellular] <-> Protoheme [periplasm]

287. Heme transport via ABC system, periplasmatic
   ATP [cytoplasm] + H2O [cytoplasm] + Protoheme [periplasm] -> ADP [cytoplasm] + H+ [cytoplasm] + Protoheme [cytoplasm] + phosphate [cytoplasm]

288. L-phenylalanine diffusion extracellular to periplasm
   L-phenylalanine [extracellular] <-> L-phenylalanine [periplasm]

289. L-phenylalanine reversible transport via proton symport, periplasmatic
   H+ [periplasm] + L-phenylalanine [periplasm] <-> H+ [cytoplasm] + L-phenylalanine [cytoplasm]

290. Pimelate diffusion extracellular to periplasm
   Pimelate [extracellular] <-> Pimelate [periplasm]

291. pimelate transport via diffusion, reversible, periplasmatic
   Pimelate [periplasm] <-> Pimelate [cytoplasm]

292. phosphate transport via ABC system, periplasmatic
   ATP [cytoplasm] + H2O [cytoplasm] + phosphate [periplasm] -> ADP [cytoplasm] + H+ [cytoplasm] + 2 phosphate [cytoplasm]

293. PIt6b irreversible, periplasmatic
   H+ [periplasm] + phosphate [periplasm] -> H+ [cytoplasm] + phosphate [cytoplasm]

294. PIt7ir, periplasmatic
   3 Sodium [periplasm] + phosphate [periplasm] -> 3 Sodium [cytoplasm] + phosphate [cytoplasm]

295. hydrogenphosphate diffusion extracellular to periplasm
   phosphate [extracellular] <-> phosphate [periplasm]

296. (R)-Pantothenate diffusion extracellular to periplasm
   (R)-Pantothenate [extracellular] <-> (R)-Pantothenate [periplasm]

297. Pantothenate sodium symporter, periplasmatic
   Sodium [periplasm] + (R)-Pantothenate [periplasm] -> Sodium [cytoplasm] + (R)-Pantothenate [cytoplasm]

298. Propionate transport via proton symport reversible, periplasmatic
   H+ [cytoplasm] + Propionate [cytoplasm] <-> H+ [periplasm] + Propionate [periplasm]

299. propionate diffusion extracellular to periplasm
   Propionate [extracellular] <-> Propionate [periplasm]

300. Diphosphate export via proton symport, periplasmatic
   H+ [cytoplasm] + Diphosphate [cytoplasm] -> H+ [periplasm] + Diphosphate [periplasm]

301. Diphosphate diffusion extracellular to periplasm
   Diphosphate [extracellular] <-> Diphosphate [periplasm]

302. L-proline diffusion extracellular to periplasm
   L-proline [extracellular] <-> L-proline [periplasm]

303. Transport of Proline via Pat4, periplasmatic
   L-proline [periplasm] <-> L-proline [cytoplasm]

304. L-proline transport via ABC system, periplasmatic
   ATP [cytoplasm] + H2O [cytoplasm] + L-proline [periplasm] -> ADP [cytoplasm] + H+ [cytoplasm] + phosphate [cytoplasm] + L-proline [cytoplasm]

305. L proline transport in via proton symport, periplasmatic
   H+ [periplasm] + L-proline [periplasm] -> H+ [cytoplasm] + L-proline [cytoplasm]

306. Na+/Proline-L Symporter, periplasmatic
   Sodium [periplasm] + L-proline [periplasm] -> Sodium [cytoplasm] + L-proline [cytoplasm]

307. Putrescine diffusion extracellular to periplasm
   Putrescine [extracellular] <-> Putrescine [periplasm]

308. Putrescine-ABC transport, periplasmatic, EC 3.6.3.31
   ATP [cytoplasm] + H2O [cytoplasm] + Putrescine [periplasm] -> ADP [cytoplasm] + H+ [cytoplasm] + phosphate [cytoplasm] + Putrescine [cytoplasm]

309. putrescine transport in via proton symport, periplasmatic
   H+ [periplasm] + Putrescine [periplasm] <-> H+ [cytoplasm] + Putrescine [cytoplasm]

310. pyruvate diffusion extracellular to periplasm
   Pyruvate [extracellular] <-> Pyruvate [periplasm]

311. Riboflavin diffusion extracellular to periplasm
   Riboflavin [extracellular] <-> Riboflavin [periplasm]

312. riboflavin transport in via proton symport reversible, periplasmatic
   H+ [periplasm] + Riboflavin [periplasm] <-> H+ [cytoplasm] + Riboflavin [cytoplasm]

313. D-ribose diffusion extracellular to periplasm
   D-ribose [extracellular] <-> D-ribose [periplasm]

314. D-ribose transport via ABC system, periplasmatic, EC 3.6.3.17
   ATP [cytoplasm] + H2O [cytoplasm] + D-ribose [periplasm] -> ADP [cytoplasm] + H+ [cytoplasm] + phosphate [cytoplasm] + D-ribose [cytoplasm]

315. D-ribose transport out via ABC system, periplasmatic
   ATP [cytoplasm] + H2O [cytoplasm] + D-ribose [cytoplasm] -> ADP [cytoplasm] + H+ [cytoplasm] + phosphate [cytoplasm] + D-ribose [periplasm]

316. Salicin diffusion extracellular to periplasm
   Salicin [extracellular] <-> Salicin [periplasm]

317. salicin transport via PEP:Pyr PTS, periplasmatic
   Phosphoenolpyruvate [cytoplasm] + Salicin [periplasm] -> Pyruvate [cytoplasm] + Salicin 6-phosphate [cytoplasm]

318. D-glucitol diffusion extracellular to periplasm
   D-glucitol [extracellular] <-> D-glucitol [periplasm]

319. D sorbitol transport via PEPPyr PTS, periplasmatic
   Phosphoenolpyruvate [cytoplasm] + D-glucitol [periplasm] -> Pyruvate [cytoplasm] + D-Sorbitol 6-phosphate [cytoplasm]

320. L-serine diffusion extracellular to periplasm
   L-serine [extracellular] <-> L-serine [periplasm]

321. Major Facilitator (Mfs) Tcdb:2.A.18.8.1, periplasmatic
   H+ [periplasm] + L-serine [periplasm] -> H+ [cytoplasm] + L-serine [cytoplasm]

322. Major Facilitator (Mfs) Tcdb:2.A.1.44.1, periplasmatic
   L-serine [periplasm] <-> L-serine [cytoplasm]

323. Siroheme diffusion extracellular to periplasm
   Siroheme [extracellular] <-> Siroheme [periplasm]

324. Siroheme transport via ABC system, periplasmatic
   ATP [cytoplasm] + H2O [cytoplasm] + Siroheme [periplasm] -> ADP [cytoplasm] + H+ [cytoplasm] + phosphate [cytoplasm] + Siroheme [cytoplasm]

325. sulfate diffusion extracellular to periplasm
   sulfate [extracellular] <-> sulfate [periplasm]

326. sulfate transport in via proton symport, periplasmatic
   H+ [periplasm] + sulfate [periplasm] <-> H+ [cytoplasm] + sulfate [cytoplasm]

327. sulfate transport via ABC system, periplasmatic, EC 3.6.3.25
   ATP [cytoplasm] + H2O [cytoplasm] + sulfate [periplasm] -> ADP [cytoplasm] + H+ [cytoplasm] + phosphate [cytoplasm] + sulfate [cytoplasm]

328. Spermidine diffusion extracellular to periplasm
   Spermidine [extracellular] <-> Spermidine [periplasm]

329. spermidine transport via ABC system, periplasmatic, EC 3.6.3.31
   ATP [cytoplasm] + H2O [cytoplasm] + Spermidine [periplasm] -> ADP [cytoplasm] + H+ [cytoplasm] + phosphate [cytoplasm] + Spermidine [cytoplasm]

330. Succinate diffusion extracellular to periplasm
   Succinate [extracellular] <-> Succinate [periplasm]

331. succinate transport via proton symport (2 H), periplasmatic
   2 H+ [periplasm] + Succinate [periplasm] -> 2 H+ [cytoplasm] + Succinate [cytoplasm]

332. Succinate transport via diffusion, periplasmatic
   Succinate [cytoplasm] <-> Succinate [periplasm]

333. Sucrose diffusion extracellular to periplasm
   Sucrose [extracellular] <-> Sucrose [periplasm]

334. sucrose transport via PEP:Pyr PTS, periplasmatic
   Phosphoenolpyruvate [cytoplasm] + Sucrose [periplasm] -> Pyruvate [cytoplasm] + Sucrose 6-phosphate [cytoplasm]

335. sulfoacetate diffusion extracellular to periplasm
   sulfoacetate [extracellular] <-> sulfoacetate [periplasm]

336. sulfoacetate transport via ABC system, periplasmatic
   ATP [cytoplasm] + H2O [cytoplasm] + sulfoacetate [periplasm] -> ADP [cytoplasm] + H+ [cytoplasm] + phosphate [cytoplasm] + sulfoacetate [cytoplasm]

337. Taurine diffusion extracellular to periplasm
   Taurine [extracellular] <-> Taurine [periplasm]

338. taurine transport via ABC system, periplasmatic, EC 3.6.3.36
   ATP [cytoplasm] + H2O [cytoplasm] + Taurine [periplasm] -> ADP [cytoplasm] + H+ [cytoplasm] + phosphate [cytoplasm] + Taurine [cytoplasm]

339. Thiamin diffusion extracellular to periplasm
   Thiamin [extracellular] <-> Thiamin [periplasm]

340. thiamine transport via ABC system, periplasmatic
   ATP [cytoplasm] + H2O [cytoplasm] + Thiamin [periplasm] -> ADP [cytoplasm] + H+ [cytoplasm] + phosphate [cytoplasm] + Thiamin [cytoplasm]

341. Thiamine Transport in via Proton Antiport, periplasmatic
   H+ [cytoplasm] + Thiamin [periplasm] <-> H+ [periplasm] + Thiamin [cytoplasm]

342. Trehalose diffusion extracellular to periplasm
   Trehalose [extracellular] <-> Trehalose [periplasm]

343. trehalose transport via PEP:Pyr PTS, periplasmatic, EC 2.7.1.69
   Phosphoenolpyruvate [cytoplasm] + Trehalose [periplasm] -> Pyruvate [cytoplasm] + alpha,alpha-Trehalose 6-phosphate [cytoplasm]

344. L-tryptophan diffusion extracellular to periplasm
   L-tryptophan [extracellular] <-> L-tryptophan [periplasm]

345. L-tryptophan reversible transport via proton symport, periplasmatic
   H+ [periplasm] + L-tryptophan [periplasm] <-> H+ [cytoplasm] + L-tryptophan [cytoplasm]

346. thiosulfate(2-) diffusion extracellular to periplasm
   thiosulfate(2-) [extracellular] <-> thiosulfate(2-) [periplasm]

347. thiosulfate transport via ABC system, periplasmatic, EC 3.6.3.25
   ATP [cytoplasm] + H2O [cytoplasm] + thiosulfate(2-) [periplasm] -> ADP [cytoplasm] + H+ [cytoplasm] + phosphate [cytoplasm] + thiosulfate(2-) [cytoplasm]

348. tetradecanoate (n-C14:0) diffusion extracellular to periplasm
   tetradecanoate (n-C14:0) [extracellular] <-> tetradecanoate (n-C14:0) [periplasm]

349. Tetradecanoate transport via proton symport, periplasmatic
   H+ [periplasm] + tetradecanoate (n-C14:0) [periplasm] -> H+ [cytoplasm] + tetradecanoate (n-C14:0) [cytoplasm]

350. L-tyrosine diffusion extracellular to periplasm
   L-tyrosine [extracellular] <-> L-tyrosine [periplasm]

351. L-tyrosine reversible transport via proton symport, periplasmatic
   H+ [periplasm] + L-tyrosine [periplasm] <-> H+ [cytoplasm] + L-tyrosine [cytoplasm]

352. uracil diffusion extracellular to periplasm
   uracil [extracellular] <-> uracil [periplasm]

353. uracil transport in via proton symport reversible, periplasmatic
   H+ [periplasm] + uracil [periplasm] <-> H+ [cytoplasm] + uracil [cytoplasm]

354. Urea diffusion extracellular to periplasm
   Urea [extracellular] <-> Urea [periplasm]

355. Urea Transport via Facilitate Diffusion, periplasmatic
   Urea [periplasm] <-> Urea [cytoplasm]

356. L-valine diffusion extracellular to periplasm
   L-valine [extracellular] <-> L-valine [periplasm]

357. L-valine transport via ABC system, periplasmatic
   ATP [cytoplasm] + H2O [cytoplasm] + L-valine [periplasm] -> ADP [cytoplasm] + H+ [cytoplasm] + phosphate [cytoplasm] + L-valine [cytoplasm]

358. L-valine reversible transport via proton symport, periplasmatic
   H+ [periplasm] + L-valine [periplasm] <-> H+ [cytoplasm] + L-valine [cytoplasm]

359. L-Valine Transport in via Sodium Symport, periplasmatic
   Sodium [periplasm] + L-valine [periplasm] -> Sodium [cytoplasm] + L-valine [cytoplasm]

360. aldehydo-D-xylose diffusion extracellular to periplasm
   aldehydo-D-xylose [extracellular] <-> aldehydo-D-xylose [periplasm]

361. D-xylose transport via ABC system, periplasmatic
   ATP [cytoplasm] + H2O [cytoplasm] + aldehydo-D-xylose [periplasm] -> ADP [cytoplasm] + H+ [cytoplasm] + phosphate [cytoplasm] + aldehydo-D-xylose [cytoplasm]

362. Zinc diffusion extracellular to periplasm
   Zinc [extracellular] <-> Zinc [periplasm]

363. zinc transport via ABC system, periplasmatic, EC 3.6.3.5
   ATP [cytoplasm] + H2O [cytoplasm] + Zinc [periplasm] -> ADP [cytoplasm] + H+ [cytoplasm] + phosphate [cytoplasm] + Zinc [cytoplasm]

Subsystem: Transport, periplasmatic